L-methionine biosynthesis via de novo pathway in Hyphomicrobium facile

Class: Amino-acid biosynthesis. Proteins placed by automatic annotation (unreviewed entries).

Sub-pathway: L-homocysteine from O-succinyl-L-homoserine
Step 1 of 1. Genes: metZ (SAMN04488557_0043, A0A1I7MTH9)
  O-succinyl-L-homoserine + hydrogen sulfide = L-homocysteine + succinate [RHEA:27826]

Sub-pathway: L-homoserine from L-aspartate
Step 1 of 3: aspartate kinase (EC 2.7.2.4). Genes: SAMN04488557_3642 (A0A1I7NUD3)
  L-aspartate + ATP = 4-phospho-L-aspartate + ADP [RHEA:23776]
Step 2 of 3: aspartate-semialdehyde dehydrogenase (EC 1.2.1.11). Genes: asd (SAMN04488557_3314, A0A1I7NST7)
  L-aspartate 4-semialdehyde + phosphate + NADP(+) = 4-phospho-L-aspartate + NADPH + H(+) [RHEA:24284]

Sub-pathway: L-methionine from L-homocysteine (MetH route)
Step 1 of 1: methionine synthase (EC 2.1.1.13). Genes: SAMN04488557_4054 (A0A1I7NWL2)
  (6S)-5-methyl-5,6,7,8-tetrahydrofolate + L-homocysteine = (6S)-5,6,7,8-tetrahydrofolate + L-methionine [RHEA:11172]

Sub-pathway: O-acetyl-L-homoserine from L-homoserine
Step 1 of 1: homoserine O-acetyltransferase (EC 2.3.1.31). Genes: metXA (SAMN04488557_2755, A0A1I7NQ76)
  L-homoserine + acetyl-CoA = O-acetyl-L-homoserine + CoA [RHEA:13701]

Not placed at a step:
Other members. Genes: SAMN04488557_1552 (A0A1I7NCB0)
